Organism: Rhodoferax fermentans. Proteins placed by automatic annotation (unreviewed entries).

Sub-pathway: protoheme from protoporphyrin-IX
Step 1 of 1: protoporphyrin ferrochelatase (EC 4.98.1.1); coproporphyrin ferrochelatase (EC 4.99.1.9). Genes: hemH (RF819_02170, A0A1T1ANF4)
  heme b + 2 H(+) = protoporphyrin IX + Fe(2+) [RHEA:22584]
  Fe-coproporphyrin III + 2 H(+) = coproporphyrin III + Fe(2+) [RHEA:49572]

Pathway: protoheme biosynthesis (porphyrin-containing compound metabolism) in Rhodoferax fermentans.
